Clusters of the STRING functional association network
Organism: Pan troglodytes

Mixed, incl. Aspartic-type endopeptidase activity, and Trafficking and processing of endosomal TLR: CTSS, IFITM3, LOC107966244, CST6, LGMN, SERPINA11, WDCP, CST1, CTSZ, CCDC157, CSTA, TF, WDR49, SERPINI1, SLC17A2, CTSB, CTSL, PAGE1, SERPINA7, CTSV, CHIT1, ENSPTRP00000043137, IFITM5, IDE, HMSD, EFCAB8, LOC455459, ENSPTRP00000060130, DCD, ENSPTRP00000062318, CYMP, CTSV-2, ENSPTRP00000065710, SERPINE3, SERPINI2, LOC458140, CK820_G0030371, ENSPTRP00000071200, ENSPTRP00000072449, ENSPTRP00000073361, ENSPTRP00000074458, ENSPTRP00000075501, CK820_G0044177, CTSD, INS, LOC469901, SERPINB3, LOC101057658, ENSPTRP00000089202, LOC473484, CST3, ENSPTRP00000090913, CTSK, CST5
Mixed, incl. Aspartic-type endopeptidase activity, and Trafficking and processing of endosomal TLR: CTSS, IFITM3, LOC107966244, CST6, LGMN, SERPINA11, CST1, CTSZ, CSTA, TF, SERPINI1, SLC17A2, CTSB, CTSL, PAGE1, SERPINA7, CTSV, CHIT1, ENSPTRP00000043137, IFITM5, IDE, HMSD, LOC455459, ENSPTRP00000060130, DCD, ENSPTRP00000062318, CYMP, CTSV-2, ENSPTRP00000065710, LOC458140, CK820_G0030371, ENSPTRP00000071200, ENSPTRP00000072449, ENSPTRP00000073361, ENSPTRP00000074458, ENSPTRP00000075501, CK820_G0044177, CTSD, INS, LOC469901, SERPINB3, LOC101057658, ENSPTRP00000089202, LOC473484, CST3, ENSPTRP00000090913, CTSK, CST5
Mixed, incl. Aspartic-type endopeptidase activity, and Trafficking and processing of endosomal TLR: CTSS, IFITM3, LOC107966244, CST6, LGMN, SERPINA11, CTSZ, CSTA, SERPINI1, SLC17A2, CTSB, CTSL, SERPINA7, CTSV, IFITM5, IDE, HMSD, LOC455459, ENSPTRP00000060130, ENSPTRP00000062318, CYMP, CTSV-2, ENSPTRP00000065710, LOC458140, ENSPTRP00000071200, ENSPTRP00000073361, ENSPTRP00000074458, ENSPTRP00000075501, CK820_G0044177, CTSD, INS, LOC469901, SERPINB3, LOC101057658, ENSPTRP00000089202, LOC473484, ENSPTRP00000090913, CTSK
Trafficking and processing of endosomal TLR, and Aspartic-type endopeptidase activity: CTSS, IFITM3, LOC107966244, CST6, LGMN, CTSZ, CSTA, CTSB, CTSL, CTSV, IFITM5, IDE, LOC455459, ENSPTRP00000060130, ENSPTRP00000062318, CTSV-2, ENSPTRP00000065710, LOC458140, ENSPTRP00000071200, ENSPTRP00000073361, ENSPTRP00000074458, ENSPTRP00000075501, CK820_G0044177, CTSD, INS, LOC469901, SERPINB3, LOC101057658, ENSPTRP00000089202, LOC473484, ENSPTRP00000090913, CTSK
Mixed, incl. Trafficking and processing of endosomal TLR, and Interferon-induced transmembrane protein: CTSS, IFITM3, CST6, LGMN, CTSZ, CSTA, CTSB, CTSL, CTSV, IFITM5, IDE, LOC455459, ENSPTRP00000062318, CTSV-2, ENSPTRP00000065710, ENSPTRP00000071200, ENSPTRP00000073361, ENSPTRP00000075501, CTSD, INS, SERPINB3, LOC101057658, ENSPTRP00000089202, LOC473484, ENSPTRP00000090913, CTSK
Mixed, incl. Trafficking and processing of endosomal TLR, and Proteinase inhibitor I25, cystatin, conserved site: CTSS, CST6, LGMN, CTSZ, CSTA, CTSB, CTSL, CTSV, LOC455459, ENSPTRP00000062318, CTSV-2, ENSPTRP00000065710, ENSPTRP00000071200, ENSPTRP00000073361, SERPINB3, LOC101057658, ENSPTRP00000089202, LOC473484, ENSPTRP00000090913, CTSK
Trafficking and processing of endosomal TLR, and Proteinase inhibitor I25, cystatin, conserved site: CTSS, CST6, LGMN, CTSZ, CSTA, CTSB, CTSL, CTSV, LOC455459, CTSV-2, ENSPTRP00000065710, ENSPTRP00000073361, SERPINB3, LOC473484, CTSK
Trafficking and processing of endosomal TLR, and Proteinase inhibitor I25A, stefin: CTSS, CST6, LGMN, CTSZ, CSTA, CTSB, CTSL, CTSV-2, ENSPTRP00000073361, LOC473484
Serpin family protein binding, and Proteinase inhibitor I25A, stefin: CTSS, CSTA, CTSB, CTSL, LOC473484
RUNX1 regulates transcription of genes involved in differentiation of keratinocytes, and Protection from natural killer cell mediated cytotoxicity: CTSV, LOC455459, ENSPTRP00000065710, SERPINB3, CTSK
Interferon-induced transmembrane protein, and Glucose metabolism: IFITM3, IFITM5, IDE, CTSD, INS
Eukaryotic aspartyl protease, and Cystatin-like domain: LOC107966244, ENSPTRP00000060130, LOC458140, ENSPTRP00000074458, LOC469901
Sialic acid transport, and Serpin family: SERPINA11, SERPINI1, SLC17A2, SERPINA7, HMSD
Mixed, incl. Proteinase inhibitor I25, cystatin, conserved site, and Dermcidin/Lacritin: CST1, PAGE1, CHIT1, DCD, ENSPTRP00000072449, CST3, CST5
Mixed, incl. Quinoprotein amine dehydrogenase, beta chain-like, and Serpin, conserved site: WDCP, CCDC157, WDR49, EFCAB8, SERPINE3, SERPINI2
Mostly uncharacterized, incl. Domain of unknown function DUF3456, and Regulation of cellular protein metabolic process: LRRC40, QSOX1, CDNF, SIAE, APLP2, CNPY2, PLBD2, SERPINA4, CES5A, KLK2, CNPY3, CRISP1, AZGP1, CNPY4, PIP, MSMB, MYLIP, ACP3, PSAPL1, RNASET2, SLPI, LOC100612404, PATE1, PSAP, LRRFIP2, KLK3, LYPD3, AKAP4, ENSPTRP00000074207, TGM4, SERPINA5, TMEM130, FLII, KLK1, ENSPTRP00000093174, PATE4
Mostly uncharacterized, incl. Acetylcholine receptor regulator activity, and Renin-angiotensin system: QSOX1, SIAE, APLP2, PLBD2, SERPINA4, CES5A, KLK2, CRISP1, AZGP1, PIP, MSMB, ACP3, RNASET2, SLPI, PATE1, KLK3, LYPD3, AKAP4, TGM4, SERPINA5, KLK1, ENSPTRP00000093174, PATE4
Mostly uncharacterized, incl. Acetylcholine receptor regulator activity, and Crisp: QSOX1, SIAE, APLP2, PLBD2, CES5A, CRISP1, AZGP1, PIP, ACP3, RNASET2, PATE1, LYPD3, AKAP4, TGM4, ENSPTRP00000093174, PATE4
Mixed, incl. Crisp, and Phospholipase B: APLP2, PLBD2, CRISP1, AZGP1, PIP, ACP3, RNASET2, PATE1, LYPD3, AKAP4
Mixed, incl. Phospholipase B, and Amyloid A4: APLP2, PLBD2, ACP3, RNASET2, LYPD3
Mixed, incl. Sulfhydryl oxidase, and C-terminal domain of 1-Cys peroxiredoxin: QSOX1, SIAE, CES5A, TGM4, ENSPTRP00000093174, PATE4
Mixed, incl. Beta-microseminoprotein, and Serine protease inhibitor complex: KLK2, MSMB, SLPI, KLK3, SERPINA5
Mixed, incl. Domain of unknown function DUF3456, and Saposin, chordata: LRRC40, CDNF, CNPY2, CNPY3, CNPY4, MYLIP, PSAPL1, LOC100612404, PSAP, TMEM130
Domain of unknown function DUF3456, and Negative regulation of low-density lipoprotein particle clearance: LRRC40, CNPY2, CNPY3, CNPY4, MYLIP
Saposin, chordata, and Scavenger receptor binding: CDNF, PSAPL1, LOC100612404, PSAP, TMEM130
Mixed, incl. Digestion of dietary lipid, and Peptidoglycan binding: CLCA1, LIPF, PNLIP, UCP2, ZG16, GREB1, SYCN, GKN2, GKN1, REG1B, REG3A, UMODL1, TFF3, TFF2, TFF1, TMPRSS3, UBASH3A, CLPS, FCN1, ZNF185, SPINK4, REG3G, PRSS2, ZG16-2, ZNF691, CK820_G0003886
Mixed, incl. Digestion of dietary lipid, and Cell wall disruption in another organism: CLCA1, LIPF, PNLIP, UCP2, ZG16, SYCN, REG1B, REG3A, CLPS, FCN1, SPINK4, REG3G, PRSS2, ZG16-2, ZNF691, CK820_G0003886
Small-subunit processome, and U3 snoRNA binding: UTP11, GLMN, DNTTIP2, HEATR1, PDCD11, NAT10, KRR1, FCF1, UTP4, AATF, WDR43, MPHOSPH10, IMP4, WDR75, NOP56, LOC457357, RRP9, NOP14, UTP15, WDR36, WDR46, DCAF13, RCL1, NGDN, TBL3, ENSPTRP00000061525, ENSPTRP00000061828, FBL, NOL10, NOC4L, PWP2, LOC736189, CK820_G0025816, UTP14A, BMS1, SNU13, ENSPTRP00000070855, SNU13-2, UTP6, ENSPTRP00000073967, WDR3, IMP3, RRP12, NOP58, LOC455135, UTP18, ENSPTRP00000081627, EMG1, UTP20, CK820_G0002899, RTCA, NOL6, PMEL, UTP14C, ENSPTRP00000092971, ENSPTRP00000093098
Mixed, incl. Digestion of dietary lipid, and Mucus layer: CLCA1, LIPF, PNLIP, UCP2, ZG16, SYCN, CLPS, SPINK4, ZG16-2, ZNF691, CK820_G0003886
Digestion of dietary lipid, and Mucus layer: LIPF, PNLIP, SYCN, CLPS, ZG16-2
Cell wall disruption in another organism, and Fibrinogen, alpha/beta/gamma chain, C-terminal globular, subdomain 1: REG1B, REG3A, FCN1, REG3G, PRSS2
Small-subunit processome, and U3 snoRNA binding: UTP11, DNTTIP2, HEATR1, PDCD11, NAT10, KRR1, FCF1, UTP4, AATF, WDR43, MPHOSPH10, IMP4, WDR75, NOP56, LOC457357, RRP9, NOP14, UTP15, WDR36, WDR46, DCAF13, RCL1, NGDN, TBL3, ENSPTRP00000061525, ENSPTRP00000061828, FBL, NOL10, NOC4L, PWP2, LOC736189, CK820_G0025816, UTP14A, BMS1, SNU13, ENSPTRP00000070855, SNU13-2, UTP6, ENSPTRP00000073967, WDR3, IMP3, NOP58, LOC455135, UTP18, ENSPTRP00000081627, EMG1, UTP20, CK820_G0002899, NOL6, UTP14C, ENSPTRP00000092971
Mixed, incl. P-type trefoil, chordata, and The BRICHOS domain is about 100 amino acids long. It is found in a variety of proteins implicated in dementia, respiratory distress and cancer. Its exact function is unknown: GREB1, GKN2, GKN1, UMODL1, TFF3, TFF2, TFF1, TMPRSS3, UBASH3A, ZNF185
Mixed, incl. P-type trefoil, chordata, and Regulation of granulosa cell apoptotic process: UMODL1, TFF3, TMPRSS3, UBASH3A, ZNF185
P-type trefoil, chordata, and The BRICHOS domain is about 100 amino acids long. It is found in a variety of proteins implicated in dementia, respiratory distress and cancer. Its exact function is unknown: GREB1, GKN2, GKN1, TFF2, TFF1
Collagen biosynthesis and modifying enzymes: COL16A1, CNIH3, ADAMTS14, SERPINH1, P3H3, PPIB, P3H4, COL1A1, COL5A3, COL3A1, COL4A3, COL6A3, COL6A2, COL6A6, PPIC, CK820_G0044543, COL21A1, COL12A1, STK17A, COL1A2, PCOLCE, PLOD3, COL22A1, COL27A1, CERCAM, COL25A1, COL2A1, COL20A1, COLGALT2, COL4A4, COLGALT1, COL5A2, TSBP1, COL18A1, COL4A2, P3H1, COL28A1, COL4A5, COL11A2, COL4A6, EMID1, COL15A1, CNIH1, COL5A1, TLL1, PLOD1, TLL2, PCOLCE-2, CRTAP, PLOD2, COL11A1, CK820_G0040732, COL4A1, CK820_G0023028, ENSPTRP00000092218
Collagen biosynthesis and modifying enzymes: COL16A1, CNIH3, ADAMTS14, SERPINH1, P3H3, PPIB, P3H4, COL1A1, COL5A3, COL3A1, COL4A3, COL6A3, COL6A2, COL6A6, PPIC, CK820_G0044543, COL12A1, COL1A2, PLOD3, COL22A1, COL27A1, CERCAM, COL25A1, COL2A1, COL20A1, COLGALT2, COL4A4, COLGALT1, COL5A2, COL18A1, COL4A2, P3H1, COL28A1, COL4A5, COL4A6, EMID1, COL15A1, CNIH1, COL5A1, TLL1, PLOD1, CRTAP, PLOD2, COL11A1, CK820_G0040732, COL4A1, CK820_G0023028, ENSPTRP00000092218
Collagen biosynthesis and modifying enzymes: COL16A1, CNIH3, ADAMTS14, SERPINH1, PPIB, COL1A1, COL5A3, COL3A1, COL4A3, COL6A3, COL6A2, COL6A6, CK820_G0044543, COL12A1, COL1A2, PLOD3, COL22A1, COL27A1, CERCAM, COL2A1, COL20A1, COLGALT2, COL4A4, COLGALT1, COL5A2, COL18A1, COL4A2, P3H1, COL28A1, COL4A5, COL4A6, COL15A1, CNIH1, COL5A1, TLL1, PLOD1, CRTAP, PLOD2, COL11A1, COL4A1, CK820_G0023028, ENSPTRP00000092218
Extracellular matrix structural constituent conferring tensile strength, and Procollagen-lysine 5-dioxygenase activity: COL16A1, COL1A1, COL5A3, COL3A1, COL4A3, COL6A3, COL6A2, COL6A6, CK820_G0044543, COL12A1, COL1A2, PLOD3, COL22A1, CERCAM, COL2A1, COLGALT2, COL4A4, COLGALT1, COL5A2, COL18A1, COL4A2, COL4A5, COL4A6, COL15A1, COL5A1, PLOD1, PLOD2, COL11A1, COL4A1, CK820_G0023028, ENSPTRP00000092218
Extracellular matrix structural constituent conferring tensile strength, and Procollagen-lysine 5-dioxygenase, conserved site: COL16A1, COL1A1, COL5A3, COL3A1, COL4A3, COL6A3, COL6A2, COL12A1, COL1A2, PLOD3, COL22A1, COL2A1, COLGALT2, COL4A4, COLGALT1, COL5A2, COL4A2, COL4A5, COL4A6, COL5A1, PLOD1, PLOD2, COL11A1, COL4A1, CK820_G0023028
